Pantothenate and CoA biosynthesis - Corynebacterium yudongzhengii
KEGG pathway cyz00770
Organism: Corynebacterium yudongzhengii (Prokaryotes > Bacteria > Actinomycetota > Corynebacterium)
The steps and any description are KEGG's general ones. This genome's genes are matched to them by orthology.
Only part of this genome's gene assignments is listed here.
Class: Metabolism > Metabolism of cofactors and vitamins

## Reactions
- 3-Methyl-2-oxobutanoic acid => 2-Dehydropantoate. 5,10-Methylenetetrahydrofolate + 3-Methyl-2-oxobutanoic acid + H2O <=> Tetrahydrofolate + 2-Dehydropantoate (R01226, EC 2.1.2.11). Catalysed by 3-methyl-2-oxobutanoate hydroxymethyltransferase: panB (C3B44_05750).
- D-4'-Phosphopantothenate => (R)-4'-Phosphopantothenoyl-L-cysteine. CTP + D-4'-Phosphopantothenate + L-Cysteine <=> CMP + Diphosphate + (R)-4'-Phosphopantothenoyl-L-cysteine (R04231, EC 6.3.2.5). Catalysed by phosphopantothenoylcysteine decarboxylase / phosphopantothenate---cysteine ligase: coaBC (C3B44_05260).
- (R)-4'-Phosphopantothenoyl-L-cysteine => Pantetheine 4'-phosphate. (R)-4'-Phosphopantothenoyl-L-cysteine <=> Pantetheine 4'-phosphate + CO2 (R03269, EC 4.1.1.36). Catalysed by phosphopantothenoylcysteine decarboxylase / phosphopantothenate---cysteine ligase: coaBC.
- L-Valine <=> 3-Methyl-2-oxobutanoic acid. L-Valine + 2-Oxoglutarate <=> 3-Methyl-2-oxobutanoic acid + L-Glutamate (R01214, EC 2.6.1.42). Catalysed by branched-chain amino acid aminotransferase: C3B44_03500.
- Pyruvate => (S)-2-Acetolactate. (S)-2-Acetolactate + CO2 <=> 2 Pyruvate (R00226, EC 2.2.1.6). Catalysed by acetolactate synthase I/II/III large subunit: C3B44_06585.

## Modules complete in this genome
- Valine/isoleucine biosynthesis, pyruvate => valine / 2-oxobutanoate => isoleucine (M00019)
- Coenzyme A biosynthesis, pantothenate => CoA (M00120)
